External stimuli response > virus > tobamovirus multiplication
Chara braunii, MapMan bin assignment (PLAZA 5.0)

Identifier: 26.11.2
Parent bin: External stimuli response > virus
Child terms with annotated genes: External stimuli response > virus > tobamovirus multiplication > replication host factor (TOM1) (2); External stimuli response > virus > tobamovirus multiplication > replication host factor (TOM2B) (1); External stimuli response > virus > tobamovirus multiplication > small GTPase (ARL8) (1)

External stimuli response > virus > tobamovirus multiplication > replication host factor (TOM1) (2):
CBR_g20333, CBR_g22030

External stimuli response > virus > tobamovirus multiplication > replication host factor (TOM2B) (1):
CBR_g6348

External stimuli response > virus > tobamovirus multiplication > small GTPase (ARL8) (1):
CBR_g41810
